Tetrahydrofolate biosynthesis in Rhizopus stolonifer

Class: Cofactor biosynthesis. Proteins placed by automatic annotation (unreviewed entries).

Sub-pathway: 4-aminobenzoate from chorismate
Step 1 of 2: aminodeoxychorismate synthase (EC 2.6.1.85). Genes: CU098_011157 (A0A367KPS9)
  chorismate + L-glutamine = 4-amino-4-deoxychorismate + L-glutamate [RHEA:11672]

Sub-pathway: 7,8-dihydrofolate from 2-amino-4-hydroxy-6-hydroxymethyl-7,8-dihydropteridine diphosphate and 4-aminobenzoate
Step 1 of 2: dihydropteroate synthase (EC 2.5.1.15); 2-amino-4-hydroxy-6-hydroxymethyldihydropteridine diphosphokinase (EC 2.7.6.3); dihydroneopterin aldolase (EC 4.1.2.25). Genes: FOL1_1 (CU098_005299, A0A367KLF2), FOL1_2 (CU098_011368, A0A367KW89)
  (7,8-dihydropterin-6-yl)methyl diphosphate + 4-aminobenzoate = 7,8-dihydropteroate + diphosphate [RHEA:19949]
  6-hydroxymethyl-7,8-dihydropterin + ATP = (7,8-dihydropterin-6-yl)methyl diphosphate + AMP + H(+) [RHEA:11412]
  7,8-dihydroneopterin = 6-hydroxymethyl-7,8-dihydropterin + glycolaldehyde [RHEA:10540]

Not placed at a step:
Other members. Genes: DFR1 (CU098_012640, A0A367KQE3)
